One subsystem of EMBL GEMs Sphingomonas haloaromaticamans P3, a genome-scale metabolic model of Sphingomonas haloaromaticamans P3: 3 reactions and 2 genes.
The model file names no subsystems; reactions are grouped by the subsystem or pathway that their identifiers have in BiGG, VMH, KEGG or MetaCyc, so a group may be only a fragment of its pathway.

reaction | equation | compartment | EC | gene rule | PMID
Decaprenyl synthase | Farnesyl diphosphate + 7 Isopentenyl diphosphate => 7 Diphosphate + All trans Decaprenyl diphosphate | cytosol | 2.5.1.91 | WP_084653244.1 | -
Undecaprenyl-diphosphate synthase | Isopentenyl diphosphate + All trans Decaprenyl diphosphate => Diphosphate + Undecaprenyl diphosphate | cytosol | - | WP_084653244.1 | -
2C-methyl-D-erythritol 2,4 cyclodiphosphate dehydratase | 2-C-methyl-D-erythritol 2,4-cyclodiphosphate + H+ => 1-hydroxy-2-methyl-2-(E)-butenyl 4-diphosphate + H2O | cytosol | - | WP_015458392.1 | -

Subsystem: Polyprenyl Metabolism